Pathway: Ubiquinone and other terpenoid-quinone biosynthesis - Tympanuchus pallidicinctus (lesser prairie-chicken)
KEGG pathway tpai00130
Organism: Tympanuchus pallidicinctus (lesser prairie-chicken) (Eukaryotes > Animals > Birds > Galliformes)
Projected from a reference pathway through KEGG orthologs, so not all of it need apply to this organism.
Class: Metabolism > Metabolism of cofactors and vitamins

[Ubiquinone biosynthesis, eukaryotes, 4-hydroxybenzoate + polyprenyl-PP => ubiquinone (module M00128, complete in this genome)]
1. 4-Hydroxybenzoate + all-trans-Polyprenyl diphosphate => 4-Hydroxy-3-polyprenylbenzoate. all-trans-Polyprenyl diphosphate + 4-Hydroxybenzoate <=> 4-Hydroxy-3-polyprenylbenzoate + Diphosphate (R05000, EC 2.5.1.39). Catalysed by 4-hydroxybenzoate polyprenyltransferase: COQ2 (128080529).
2. 4-Hydroxy-3-polyprenylbenzoate => 3,4-Dihydroxy-5-polyprenylbenzoate. 4-Hydroxy-3-polyprenylbenzoate + 2 Reduced [2Fe-2S] ferredoxin + Oxygen + 2 H+ <=> 3,4-Dihydroxy-5-polyprenylbenzoate + 2 Oxidized [2Fe-2S] ferredoxin + H2O (R08770, EC 1.14.15.45). Catalysed by 4-hydroxy-3-polyprenylbenzoate 5-hydroxylase / 2-methoxy-6-polyprenylphenol 4-hydroxylase: COQ6 (128086269).
3. 3,4-Dihydroxy-5-polyprenylbenzoate => 3-Methoxy-4-hydroxy-5-polyprenylbenzoate. 3,4-Dihydroxy-5-polyprenylbenzoate + S-Adenosyl-L-methionine <=> 3-Methoxy-4-hydroxy-5-polyprenylbenzoate + S-Adenosyl-L-homocysteine (R08771, EC 2.1.1.114). Catalysed by polyprenyldihydroxybenzoate methyltransferase / 3-demethylubiquinol 3-O-methyltransferase: COQ3 (128083307).
4. 3-Methoxy-4-hydroxy-5-polyprenylbenzoate => 2-Polyprenyl-6-methoxyphenol. 3-Methoxy-4-hydroxy-5-polyprenylbenzoate <=> 2-Polyprenyl-6-methoxyphenol + CO2 (R08772, EC 4.1.1.130). Catalysed by 4-hydroxy-3-methoxy-5-polyprenylbenzoate decarboxylase: COQ4 (128073711).
5. 2-Polyprenyl-6-methoxyphenol => 2-Methoxy-6-all-trans-polyprenyl-1,4-benzoquinol. 2-Polyprenyl-6-methoxyphenol + 2 Reduced [2Fe-2S] ferredoxin + Oxygen + 2 H+ <=> 2-Methoxy-6-all-trans-polyprenyl-1,4-benzoquinol + 2 Oxidized [2Fe-2S] ferredoxin + H2O (R13426, EC 1.14.15.46). Catalysed by 4-hydroxy-3-polyprenylbenzoate 5-hydroxylase / 2-methoxy-6-polyprenylphenol 4-hydroxylase: COQ6.
6. 2-Methoxy-6-all-trans-polyprenyl-1,4-benzoquinol => 5-Methoxy-2-methyl-3-(all-trans-polyprenyl)benzene-1,4-diol. S-Adenosyl-L-methionine + 2-Methoxy-6-all-trans-polyprenyl-1,4-benzoquinol <=> S-Adenosyl-L-homocysteine + 5-Methoxy-2-methyl-3-(all-trans-polyprenyl)benzene-1,4-diol (R09737, EC 2.1.1.201). Catalysed by 2-methoxy-6-polyprenyl-1,4-benzoquinol methylase: COQ5 (128084078).
7. 5-Methoxy-2-methyl-3-(all-trans-polyprenyl)benzene-1,4-diol <=> 2-Polyprenyl-3-methyl-6-methoxy-1,4-benzoquinone. Reaction R13456. No gene is listed for this step.
8. 2-Polyprenyl-3-methyl-6-methoxy-1,4-benzoquinone => 2-Polyprenyl-3-methyl-5-hydroxy-6-methoxy-1,4-benzoquinone. 2-Polyprenyl-3-methyl-6-methoxy-1,4-benzoquinone + NADH + Oxygen <=> 2-Polyprenyl-3-methyl-5-hydroxy-6-methoxy-1,4-benzoquinone + NAD+ + H2O (R13408, EC 1.14.13.253). Catalysed by 3-demethoxyubiquinone 3-hydroxylase (NADH): COQ7 (128079075).
9. 2-Polyprenyl-3-methyl-5-hydroxy-6-methoxy-1,4-benzoquinone <=> Ubiquinone. 2-Polyprenyl-3-methyl-5-hydroxy-6-methoxy-1,4-benzoquinone + S-Adenosyl-L-methionine <=> Ubiquinone + S-Adenosyl-L-homocysteine (R08781, EC 2.1.1.64). Catalysed by polyprenyldihydroxybenzoate methyltransferase / 3-demethylubiquinol 3-O-methyltransferase: COQ3.

[Further reactions]
5-Methoxy-2-methyl-3-(all-trans-polyprenyl)benzene-1,4-diol => 3-Demethylubiquinol. 5-Methoxy-2-methyl-3-(all-trans-polyprenyl)benzene-1,4-diol + Reduced acceptor + Oxygen <=> 3-Demethylubiquinol + Acceptor + H2O (R12067, EC 1.14.99.60). Catalysed by 3-demethoxyubiquinol 3-hydroxylase: COQ7.
Vitamin K1 epoxide => Phylloquinone. Phylloquinone + Oxidized dithiothreitol + H2O <=> Vitamin K1 epoxide + Dithiothreitol (R03511, EC 1.17.4.4). Catalysed by vitamin-K-epoxide reductase (warfarin-sensitive): VKORC1L1 (128083579).
Phylloquinone => Phylloquinol. Phylloquinone + NADH + H+ <=> Phylloquinol + NAD+ (R03816, EC 1.6.5.2). Catalysed by NAD(P)H dehydrogenase (quinone): NQO1 (128082414).
Links 2-Polyprenyl-3-methyl-6-methoxy-1,4-benzoquinone and 2-Polyprenyl-3-methyl-5-hydroxy-6-methoxy-1,4-benzoquinone. 2-Polyprenyl-3-methyl-6-methoxy-1,4-benzoquinone + Reduced acceptor + Oxygen <=> 2-Polyprenyl-3-methyl-5-hydroxy-6-methoxy-1,4-benzoquinone + Acceptor + H2O (R08775, EC 1.14.13.-). Catalysed by 3-demethoxyubiquinol 3-hydroxylase: COQ7.
2,3-Epoxymenaquinone => Menaquinone. 2,3-Epoxymenaquinone + Dithiothreitol <=> Menaquinone + Oxidized dithiothreitol + H2O (R09992, EC 1.17.4.4). Catalysed by vitamin-K-epoxide reductase (warfarin-sensitive): VKORC1L1.
Menaquinone => Menaquinol. Menaquinone + H+ + NADH <=> Menaquinol + NAD+ (R02964, EC 1.6.5.2). Catalysed by NAD(P)H dehydrogenase (quinone): NQO1.
L-Tyrosine => 3-(4-Hydroxyphenyl)pyruvate. L-Tyrosine + 2-Oxoglutarate <=> 3-(4-Hydroxyphenyl)pyruvate + L-Glutamate (R00734, EC 2.6.1.5). Catalysed by tyrosine aminotransferase: TAT (128082308).
3-(4-Hydroxyphenyl)pyruvate => Homogentisate. 3-(4-Hydroxyphenyl)pyruvate + Oxygen <=> Homogentisate + CO2 (R02521, EC 1.13.11.27). Catalysed by 4-hydroxyphenylpyruvate dioxygenase: HPD (128084790).
2-Hexaprenyl-3-methyl-5-hydroxy-6-methoxy-1,4-benzoquinone => Ubiquinone. 2-Hexaprenyl-3-methyl-5-hydroxy-6-methoxy-1,4-benzoquinone + S-Adenosyl-L-methionine <=> Ubiquinone-6 + S-Adenosyl-L-homocysteine (R02175, EC 2.1.1.64). Catalysed by polyprenyldihydroxybenzoate methyltransferase / 3-demethylubiquinol 3-O-methyltransferase: COQ3.
S-Adenosyl-L-methionine + 3-Demethylubiquinone-9 <=> S-Adenosyl-L-homocysteine + Ubiquinone-9 (R07235, EC 2.1.1.64). Catalysed by polyprenyldihydroxybenzoate methyltransferase / 3-demethylubiquinol 3-O-methyltransferase: COQ3.
2-Polyprenyl-6-methoxyphenol + Oxygen <=> 2-Polyprenyl-6-methoxy-1,4-benzoquinone + H2O (R08773, EC 1.14.13.-). Catalysed by 4-hydroxy-3-polyprenylbenzoate 5-hydroxylase / 2-methoxy-6-polyprenylphenol 4-hydroxylase: COQ6.
2-Polyprenyl-6-methoxy-1,4-benzoquinone + S-Adenosyl-L-methionine <=> 2-Polyprenyl-3-methyl-6-methoxy-1,4-benzoquinone + S-Adenosyl-L-homocysteine (R08774). Catalysed by 2-methoxy-6-polyprenyl-1,4-benzoquinol methylase: COQ5.

[Modules complete in this genome]
Ubiquinone biosynthesis, eukaryotes, 4-hydroxybenzoate + polyprenyl-PP => ubiquinone (M00128)
